Pyridoxal 5'-phosphate salvage in Moraxella macacae 0408225

Class: Cofactor metabolism. Proteins placed by automatic annotation (unreviewed entries).

Sub-pathway: pyridoxal 5'-phosphate from pyridoxine 5'-phosphate
Step 1 of 1: pyridoxal 5'-phosphate synthase (EC 1.4.3.5). Genes: pdxH (MOMA_09036, L2F7F3)
  pyridoxine 5'-phosphate + O2 = pyridoxal 5'-phosphate + H2O2 [RHEA:15149]
  pyridoxamine 5'-phosphate + O2 + H2O = pyridoxal 5'-phosphate + H2O2 + NH4(+) [RHEA:15817]
